A KEGG organism pathway
Organism: Rhizobium favelukesii (Prokaryotes > Bacteria > Alphaproteobacteria > Rhizobium)
Genes are placed on KEGG's reference pathway by orthology. The organism may not use every step.

## Genes
  fadD (LPU83_0555): long-chain acyl-CoA synthetase [K01897; EC 6.2.1.3]
  LPU83_0119: putative MutT/NUDIX family NTP pyrophosphohydrolase [K03426; EC 3.6.1.22]
  icdA (LPU83_2283): isocitrate dehydrogenase [K00031; EC 1.1.1.42]
  LPU83_4148: hydroxymethylglutaryl-CoA lyase [K01640; EC 4.1.3.4]
  katE (LPU83_pLPU83d0346): Catalase C [K03781; EC 1.11.1.6]
  sodC (LPU83_1350): Cu/Zn superoxide dismutase [K04565; EC 1.15.1.1]
  sodB (LPU83_1189): superoxide dismutase, Fe-Mn family [K04564; EC 1.15.1.1]

The pathway described above: Peroxisome - Rhizobium favelukesii
KEGG pathway rhl04146
Class: Cellular Processes > Transport and catabolism
